A KEGG organism pathway
Organism: Roseiflexus castenholzii (Prokaryotes > Bacteria > Chloroflexota > Roseiflexus)
The steps and any description are KEGG's general ones. This genome's genes are matched to them by orthology.

Reaction sequence 1 (genes listed for only part of it):
1) D-Glucose 1-phosphate => UDP-glucose. Reaction R00289. No gene is listed for this step.
2) UDP-glucose => UDP-6-sulfoquinovose. UDP-glucose + Sulfite <=> UDP-6-sulfoquinovose + H2O (R05775, EC 3.13.1.1). Catalysed by UDP-sulfoquinovose synthase: Rcas_0045.
3) UDP-6-sulfoquinovose + 1,2-Diacyl-sn-glycerol => Sulfoquinovosyldiacylglycerol. UDP-6-sulfoquinovose + 1,2-Diacyl-sn-glycerol <=> Sulfoquinovosyldiacylglycerol + UDP (R06867). Catalysed by sulfoquinovosyltransferase: Rcas_2688.

Further reactions:
1-Acyl-sn-glycerol 3-phosphate => Phosphatidate. Phosphatidate + CoA <=> 1-Acyl-sn-glycerol 3-phosphate + Acyl-CoA (R02241, EC 2.3.1.51). Catalysed by 1-acyl-sn-glycerol-3-phosphate acyltransferase: Rcas_2771.
1,2-Diacyl-sn-glycerol => Triacylglycerol. Triacylglycerol + CoA <=> 1,2-Diacyl-sn-glycerol + Acyl-CoA (R02251, EC 2.3.1.20). Catalysed by wax synthase / diacylglycerol O-acyltransferase: Rcas_2331, Rcas_2386.
Acyl phosphate + sn-Glycerol 3-phosphate => 1-Acyl-sn-glycerol 3-phosphate. Acyl phosphate + sn-Glycerol 3-phosphate <=> 1-Acyl-sn-glycerol 3-phosphate + Orthophosphate (R12241, EC 2.3.1.275). Catalysed by acyl phosphate:glycerol-3-phosphate acyltransferase: Rcas_1072.
1,2-Diacyl-sn-glycerol => Phosphatidate. ATP + 1,2-Diacyl-sn-glycerol <=> ADP + Phosphatidate (R02240, EC 2.7.1.107). Catalysed by diacylglycerol kinase (ATP): Rcas_4282.
1,2-Diacyl-sn-glycerol => 3-D-Glucosyl-1,2-diacylglycerol. UDP-glucose + 1,2-Diacyl-sn-glycerol <=> UDP + 3-D-Glucosyl-1,2-diacylglycerol (R02689, EC 2.4.1.315). Catalysed by processive 1,2-diacylglycerol beta-glucosyltransferase: Rcas_2476.
3-D-Glucosyl-1,2-diacylglycerol => Diglucosyldiacylglycerol. 3-D-Glucosyl-1,2-diacylglycerol + UDP-glucose <=> Diglucosyldiacylglycerol + UDP (R04377, EC 2.4.1.315). Catalysed by processive 1,2-diacylglycerol beta-glucosyltransferase: Rcas_2476.
Digalactosyl-diacylglycerol => 1,2-Diacyl-3-beta-D-galactosyl-sn-glycerol. Digalactosyl-diacylglycerol + H2O <=> 1,2-Diacyl-3-beta-D-galactosyl-sn-glycerol + D-Galactose (R04470, EC 3.2.1.22). Catalysed by alpha-galactosidase: Rcas_1884; alpha-galactosidase: Rcas_3563, Rcas_3567.
Glycerone => Glycerone phosphate. Phosphoenolpyruvate + Glycerone <=> Pyruvate + Glycerone phosphate (R01012, EC 2.7.1.121). Catalysed by phosphoenolpyruvate---glycerone phosphotransferase subunit DhaK: Rcas_2044, Rcas_4109; phosphoenolpyruvate---glycerone phosphotransferase subunit DhaL: Rcas_2045, Rcas_4110; phosphoenolpyruvate---glycerone phosphotransferase subunit DhaM: Rcas_4114.
D-Glyceraldehyde <=> D-Glycerate. D-Glyceraldehyde + NAD+ + H2O <=> D-Glycerate + NADH + H+ (R01752, EC 1.2.1.3). Catalysed by aldehyde dehydrogenase (NAD+): Rcas_0272.
D-Glycerate => 2-Phospho-D-glycerate. D-Glycerate + ATP <=> 2-Phospho-D-glycerate + ADP (R08572, EC 2.7.1.165). Catalysed by glycerate 2-kinase: Rcas_3272.

This pathway is Glycerolipid metabolism - Roseiflexus castenholzii.
KEGG pathway rca00561
Class: Metabolism > Lipid metabolism
